# Phosphonate and phosphinate metabolism - Polyodon spathula (Mississippi paddlefish)
KEGG pathway pspa00440
Organism: Polyodon spathula (Mississippi paddlefish) (Eukaryotes > Animals > Fishes > other Actinopterygii)
Projected from a reference pathway through KEGG orthologs, so not all of it need apply to this organism.
Class: Metabolism > Metabolism of other amino acids

Natural products containing carbon-phosphorous bonds, so-called C-P compounds, are derivatives of phosphonate and phosphinate with substitution of alkyl group for hydrogen of phosphorus-hydrogen bonds. C-P compounds have been found in many organisms, but only protists and bacteria, mostly Actinobacteria, have biosynthetic capacity. A common reaction in the biosynthetic pathway is C-P bond forming reaction from phosphoenolpyruvate (PEP) to phosphonopyruvate (PnPy) catalyzed by PEP phosphomutase. 2-Aminoethylphosphonate (AEP) is the most abundant C-P compound in the natural world. AEP derivatives include phosphonoprotein, phosphonoglycan, and phosphonolipid. Other known C-P compounds are bioactive substances used in medicine (antibiotics) and agriculture (herbicide) such as fosfomycin, FR-33289, rhizocticin, and bialaphos.

## Reactions
2-Aminoethylphosphonate => CMP-2-aminoethylphosphonate. CTP + 2-Aminoethylphosphonate <=> Diphosphate + CMP-2-aminoethylphosphonate (R04247, EC 2.7.7.14). Catalysed by ethanolamine-phosphate cytidylyltransferase: pcyt2 (121295647), 121296273.
CMP-2-aminoethylphosphonate => Diacylglyceryl-2-aminoethylphosphonate. CMP-2-aminoethylphosphonate + 1,2-Diacyl-sn-glycerol <=> CMP + Diacylglyceryl-2-aminoethylphosphonate (R04920, EC 2.7.8.1). Catalysed by ethanolaminephosphotransferase: 121314415, 121315572, 121317474; choline/ethanolamine phosphotransferase: 121299674, 121299717.
N-Trimethyl-2-aminoethylphosphonate => CMP-N-trimethyl-2-aminoethylphosphonate. CTP + N-Trimethyl-2-aminoethylphosphonate <=> Diphosphate + CMP-N-trimethyl-2-aminoethylphosphonate (R02590, EC 2.7.7.15). Catalysed by choline-phosphate cytidylyltransferase: 121302770, 121323030, 121327078.
CMP-N-trimethyl-2-aminoethylphosphonate => Diacylglyceryl-N-trimethyl-2-aminoethylphosphonate. CMP-N-trimethyl-2-aminoethylphosphonate + 1,2-Diacyl-sn-glycerol <=> CMP + Diacylglyceryl-N-trimethyl-2-aminoethylphosphonate (R04922, EC 2.7.8.2). Catalysed by diacylglycerol cholinephosphotransferase: chpt1 (121318429), 121319670; choline/ethanolamine phosphotransferase: 121299674, 121299717.
